EIF5A hypusination in Synchytrium endobioticum

Class: Protein modification. Proteins placed by automatic annotation (unreviewed entries).

Member: deoxyhypusine monooxygenase (EC 1.14.99.29). Genes: LIA1 (SeMB42_g02990, A0A507DCA4)
  [eIF5A protein]-deoxyhypusine + AH2 + O2 = [eIF5A protein]-hypusine + A + H2O [RHEA:14101]
